Coenzyme F420 biosynthesis in Streptomyces atratus

Class: Cofactor biosynthesis. Proteins placed by automatic annotation (unreviewed entries).

Member: 2-phospho-L-lactate transferase (EC 2.7.8.28). Genes: fbiA (SAMN02787144_102382, A0A1K2EW28)
  enolpyruvoyl-2-diphospho-5'-guanosine + 7,8-didemethyl-8-hydroxy-5-deazariboflavin = dehydro coenzyme F420-0 + GMP + H(+) [RHEA:27510]
Member: phosphoenolpyruvate guanylyltransferase (EC 2.7.7.105). Genes: fbiD (SAMN02787144_101595, A0A1K2DT82)
  phosphoenolpyruvate + GTP + H(+) = enolpyruvoyl-2-diphospho-5'-guanosine + diphosphate [RHEA:30519]
Member: coenzyme F420-1:gamma-L-glutamate ligase (EC 6.3.2.34); coenzyme F420-0:L-glutamate ligase (EC 6.3.2.31); dehydro coenzyme F420 reductase (EC 1.3.8.17). Genes: fbiB (SAMN02787144_102381, A0A1K2EUQ6)
  oxidized coenzyme F420-1 + GTP + L-glutamate = oxidized coenzyme F420-2 + GDP + phosphate + H(+) [RHEA:30523]
  oxidized coenzyme F420-0 + GTP + L-glutamate = oxidized coenzyme F420-1 + GDP + phosphate + H(+) [RHEA:30555]
  oxidized coenzyme F420-0 + FMN + H(+) = dehydro coenzyme F420-0 + FMNH2 [RHEA:60360]
